Pathway: Pyrimidine metabolism - Cololabis saira (Pacific saury)
KEGG pathway csai00240
Organism: Cololabis saira (Pacific saury) (Eukaryotes > Animals > Fishes > other Teleostei)
Genes are placed on KEGG's reference pathway by orthology. The organism may not use every step.
Class: Metabolism > Nucleotide metabolism

Pyrimidine degradation, uracil => beta-alanine, thymine => 3-aminoisobutanoate (module M00046, complete in this genome)
Step 1: Uracil <=> 5,6-Dihydrouracil. 5,6-Dihydrouracil + NADP+ <=> Uracil + NADPH + H+ (R00978, EC 1.3.1.2). Catalysed by dihydropyrimidine dehydrogenase (NADP+): dpydb (133452582).
Step 2: 5,6-Dihydrouracil <=> 3-Ureidopropionate. 5,6-Dihydrouracil + H2O <=> 3-Ureidopropionate (R02269, EC 3.5.2.2). Catalysed by dihydropyrimidinase: dpys (133425282).
Step 3: 3-Ureidopropionate => beta-Alanine. 3-Ureidopropionate + H2O <=> beta-Alanine + CO2 + Ammonia (R00905, EC 3.5.1.6). Catalysed by beta-ureidopropionase: upb1 (133451423).
Step 4: New starting compound: Thymine <=> (R)-5,6-Dihydrothymine. (R)-5,6-Dihydrothymine + NADP+ <=> Thymine + NADPH + H+ (R01415, EC 1.3.1.2). Catalysed by dihydropyrimidine dehydrogenase (NADP+): dpydb.
Step 5: (R)-5,6-Dihydrothymine <=> (R)-3-Ureidoisobutyrate. (R)-5,6-Dihydrothymine + H2O <=> (R)-3-Ureidoisobutyrate (R03055, EC 3.5.2.2). Catalysed by dihydropyrimidinase: dpys.
Step 6: (R)-3-Ureidoisobutyrate => (R)-3-Amino-2-methylpropanoate. (R)-3-Ureidoisobutyrate + H2O <=> (R)-3-Amino-2-methylpropanoate + CO2 + Ammonia (R04666, EC 3.5.1.6). Catalysed by beta-ureidopropionase: upb1.

Pyrimidine deoxyribonucleotide biosynthesis, UDP => dTTP (module M00938, complete in this genome)
Step 1: UDP => dUDP. dUDP + Thioredoxin disulfide + H2O <=> Thioredoxin + UDP (R02018, EC 1.17.4.1). Catalysed by ribonucleoside-diphosphate reductase subunit M1: 133441780, 133460293; ribonucleoside-diphosphate reductase subunit M2: rrm2b (133461061), 133464424, 133464754.
Step 2: dUDP <=> dUTP. ATP + dUDP <=> ADP + dUTP (R02331, EC 2.7.4.6). Catalysed by nucleoside-diphosphate kinase: 133418817, nme3 (133422138), nme4 (133422357), 133422710, nme7 (133458074), nme6 (133464523); adenylate/nucleoside-diphosphate kinase: ak9 (133452197).
Step 3: dUTP => dUMP. dUTP + H2O <=> dUMP + Diphosphate (R02100, EC 3.6.1.23). Catalysed by dUTP diphosphatase: dut (133420027).
Step 4: dUMP => dTMP. dUMP + 5,10-Methylenetetrahydrofolate <=> Dihydrofolate + dTMP (R02101, EC 2.1.1.45). Catalysed by thymidylate synthase: tyms (133423335).
Step 5: dTMP => dTDP. ATP + dTMP <=> ADP + dTDP (R02094, EC 2.7.4.9). Catalysed by dTMP kinase: dtymk (133458056).
Step 6: dTDP <=> dTTP. ATP + dTDP <=> ADP + dTTP (R02093, EC 2.7.4.6). Catalysed by nucleoside-diphosphate kinase: 133418817, nme3, nme4, 133422710, nme7, nme6; adenylate/nucleoside-diphosphate kinase: ak9.

Deoxyribonucleotide biosynthesis, ADP/GDP/CDP/UDP => dATP/dGTP/dCTP/dUTP (module M00053, complete in this genome)
Step 1: ADP => dADP. dADP + Thioredoxin disulfide + H2O <=> Thioredoxin + ADP (R02017, EC 1.17.4.1). Catalysed by ribonucleoside-diphosphate reductase subunit M1: 133441780, 133460293; ribonucleoside-diphosphate reductase subunit M2: rrm2b, 133464424, 133464754.
Step 2: dADP => dATP. ATP + dADP <=> ADP + dATP (R01137, EC 2.7.4.6). Catalysed by nucleoside-diphosphate kinase: 133418817, nme3, nme4, 133422710, nme7, nme6; adenylate/nucleoside-diphosphate kinase: ak9.
Step 3: New starting compound: GDP => dGDP. dGDP + Thioredoxin disulfide + H2O <=> GDP + Thioredoxin (R02019, EC 1.17.4.1). Catalysed by ribonucleoside-diphosphate reductase subunit M1: 133441780, 133460293; ribonucleoside-diphosphate reductase subunit M2: rrm2b, 133464424, 133464754.
Step 4: dGDP => dGTP. ATP + dGDP <=> ADP + dGTP (R01857, EC 2.7.4.6). Catalysed by nucleoside-diphosphate kinase: 133418817, nme3, nme4, 133422710, nme7, nme6; adenylate/nucleoside-diphosphate kinase: ak9.
Step 5: New starting compound: CDP => dCDP. dCDP + Thioredoxin disulfide + H2O <=> Thioredoxin + CDP (R02024, EC 1.17.4.1). Catalysed by ribonucleoside-diphosphate reductase subunit M1: 133441780, 133460293; ribonucleoside-diphosphate reductase subunit M2: rrm2b, 133464424, 133464754.
Step 6: dCDP <=> dCTP. ATP + dCDP <=> ADP + dCTP (R02326, EC 2.7.4.6). Catalysed by nucleoside-diphosphate kinase: 133418817, nme3, nme4, 133422710, nme7, nme6; adenylate/nucleoside-diphosphate kinase: ak9.
Step 7: New starting compound: UDP => dUDP. Reaction R02018 (133441780, 133460293, rrm2b, 133464424, 133464754), as in step 1 of module M00938.
Step 8: dUDP <=> dUTP. Reaction R02331 (133418817, nme3, nme4, 133422710, nme7, nme6, ak9), as in step 2 of module M00938.

De novo pyrimidine biosynthesis, glutamine (+ PRPP) => UMP (module M00051, partly present)
Step 1: L-Glutamine => Carbamoyl phosphate. 2 ATP + L-Glutamine + HCO3- + H2O <=> 2 ADP + Orthophosphate + L-Glutamate + Carbamoyl phosphate (R00575, EC 6.3.5.5). Catalysed by carbamoyl-phosphate synthase / aspartate carbamoyltransferase / dihydroorotase: cad (133464431).
Step 2: Carbamoyl phosphate => N-Carbamoyl-L-aspartate. Carbamoyl phosphate + L-Aspartate <=> Orthophosphate + N-Carbamoyl-L-aspartate (R01397, EC 2.1.3.2). Catalysed by carbamoyl-phosphate synthase / aspartate carbamoyltransferase / dihydroorotase: cad.
Step 3: N-Carbamoyl-L-aspartate <=> (S)-Dihydroorotate. (S)-Dihydroorotate + H2O <=> N-Carbamoyl-L-aspartate (R01993, EC 3.5.2.3). Catalysed by carbamoyl-phosphate synthase / aspartate carbamoyltransferase / dihydroorotase: cad.
Step 4: (S)-Dihydroorotate <=> Orotate. (S)-Dihydroorotate + Quinone <=> Orotate + Hydroquinone (R01868, EC 1.3.5.2). Catalysed by dihydroorotate dehydrogenase: dhodh (133420439), 133461259.
Step 5: Orotate + 5-Phospho-alpha-D-ribose 1-diphosphate <=> Orotidine 5'-phosphate. Orotidine 5'-phosphate + Diphosphate <=> Orotate + 5-Phospho-alpha-D-ribose 1-diphosphate (R01870, EC 2.4.2.10). Catalysed by uridine monophosphate synthetase: umps (133446510).
Step 6: Orotidine 5'-phosphate => UMP. Orotidine 5'-phosphate <=> UMP + CO2 (R00965, EC 4.1.1.23). Catalysed by uridine monophosphate synthetase: umps.

Pyrimidine ribonucleotide biosynthesis, UMP => UDP/UTP,CDP/CTP (module M00052, partly present)
Step 1: UMP <=> UDP. ATP + UMP <=> ADP + UDP (R00158, EC 2.7.4.14). Catalysed by UMP-CMP kinase: cmpk1 (133452878); UMP-CMP kinase 2, mitochondrial: cmpk2 (133462341).
Step 2: UDP <=> UTP. ATP + UDP <=> ADP + UTP (R00156, EC 2.7.4.6). Catalysed by nucleoside-diphosphate kinase: 133418817, nme3, nme4, 133422710, nme7, nme6; adenylate/nucleoside-diphosphate kinase: ak9.
Step 3: UTP => CTP. Reaction R00571 or R00573. No gene is listed for this step.
Step 4: CTP <=> CDP. ATP + CDP <=> ADP + CTP (R00570, EC 2.7.4.6). Catalysed by nucleoside-diphosphate kinase: 133418817, nme3, nme4, 133422710, nme7, nme6; adenylate/nucleoside-diphosphate kinase: ak9.

Further reactions
UMP => Uridine. UMP + H2O <=> Uridine + Orthophosphate (R00963, EC 3.1.3.5). Catalysed by 5'-nucleotidase: nt5c1aa (133460489), 133462460.
Uridine => UMP. ATP + Uridine <=> ADP + UMP (R00964, EC 2.7.1.48). Catalysed by uridine kinase: uck2b (133453073), uck1 (133454979), uckl1a (133456714), uckl1b (133457088), si:ch211-243j20.2 (133464652).
Uracil <=> Pseudouridine 5'-phosphate. Uracil + D-Ribose 5-phosphate <=> Pseudouridine 5'-phosphate + H2O (R01055, EC 4.2.1.70). Catalysed by pseudouridylate synthase / pseudouridine kinase: zgc:136858 (133444618).
Uridine => UMP. UTP + Uridine <=> UDP + UMP (R00967). Catalysed by uridine kinase: uck2b, uck1, uckl1a, uckl1b, si:ch211-243j20.2.
Uridine => UMP. GTP + Uridine <=> GDP + UMP (R00968, EC 2.7.1.48). Catalysed by uridine kinase: uck2b, uck1, uckl1a, uckl1b, si:ch211-243j20.2.
Uridine => UMP. ITP + Uridine <=> IDP + UMP (R00970). Catalysed by uridine kinase: uck2b, uck1, uckl1a, uckl1b, si:ch211-243j20.2.
Uridine <=> Uracil. Uridine + Orthophosphate <=> Uracil + alpha-D-Ribose 1-phosphate (R01876, EC 2.4.2.3). Catalysed by uridine phosphorylase: upp1 (133430536), upp2 (133445984).
Uridine => UMP. dGTP + Uridine <=> dGDP + UMP (R01880). Catalysed by uridine kinase: uck2b, uck1, uckl1a, uckl1b, si:ch211-243j20.2.
Uridine => UMP. dTTP + Uridine <=> dTDP + UMP (R02097). Catalysed by uridine kinase: uck2b, uck1, uckl1a, uckl1b, si:ch211-243j20.2.
Uridine => UMP. dCTP + Uridine <=> dCDP + UMP (R02327). Catalysed by uridine kinase: uck2b, uck1, uckl1a, uckl1b, si:ch211-243j20.2.
Uridine => UMP. dUTP + Uridine <=> dUDP + UMP (R02332). Catalysed by uridine kinase: uck2b, uck1, uckl1a, uckl1b, si:ch211-243j20.2.
UDP => UMP. UDP + H2O <=> UMP + Orthophosphate (R00155, EC 3.6.1.5, 3.6.1.6). Catalysed by apyrase: entpd1 (133418872), entpd3 (133426581); ectonucleoside triphosphate diphosphohydrolase 5/6: entpd5b (133418701), 133462870, entpd6 (133463314); soluble calcium-activated nucleotidase 1: cant1a (133421495), cant1b (133444726); ectonucleoside triphosphate diphosphohydrolase 4: entpd4 (133450361).
dUMP => dUDP. ATP + dUMP <=> ADP + dUDP (R02098, EC 2.7.4.9). Catalysed by dTMP kinase: dtymk.
dUMP => Deoxyuridine. dUMP + H2O <=> Deoxyuridine + Orthophosphate (R02102, EC 3.1.3.5, 3.1.3.89). Catalysed by 5'-nucleotidase: nt5c1aa, 133462460; 5'-deoxynucleotidase: hddc2 (133418556).
Deoxyuridine => dUMP. ATP + Deoxyuridine <=> ADP + dUMP (R02099, EC 2.7.1.21). Catalysed by thymidine kinase: tk1 (133444696), tk2 (133463671).
Deoxyuridine <=> Uracil. Deoxyuridine + Orthophosphate <=> Uracil + 2-Deoxy-D-ribose 1-phosphate (R02484, EC 2.4.2.3, 2.4.2.4). Catalysed by uridine phosphorylase: upp1, upp2; thymidine phosphorylase: tymp (133423946).
dTMP => Thymidine. dTMP + H2O <=> Thymidine + Orthophosphate (R01569, EC 3.1.3.5, 3.1.3.89). Catalysed by 5'-nucleotidase: nt5c1aa, 133462460; 5'-deoxynucleotidase: hddc2.
Thymidine => dTMP. ATP + Thymidine <=> ADP + dTMP (R01567, EC 2.7.1.21). Catalysed by thymidine kinase: tk1, tk2.
Thymidine <=> Thymine + 2-Deoxy-D-ribose 1-phosphate. Thymidine + Orthophosphate <=> Thymine + 2-Deoxy-D-ribose 1-phosphate (R01570, EC 2.4.2.4). Catalysed by thymidine phosphorylase: tymp.
dTDP => dTMP. dTDP + H2O <=> dTMP + Orthophosphate (R02092, EC 3.6.1.5). Catalysed by apyrase: entpd1, entpd3.
dTTP => dTDP. dTTP + H2O <=> dTDP + Orthophosphate (R02095, EC 3.6.1.5). Catalysed by apyrase: entpd1, entpd3.
dTTP => dTMP. dTTP + H2O <=> dTMP + Diphosphate (R11323, EC 3.6.1.9). Catalysed by ectonucleotide pyrophosphatase/phosphodiesterase family member 1/3: enpp1 (133418383), 133460710.
UTP => UDP. UTP + H2O <=> UDP + Orthophosphate (R00159, EC 3.6.1.5). Catalysed by apyrase: entpd1, entpd3.
UTP => UMP. UTP + H2O <=> UMP + Diphosphate (R00662, EC 3.6.1.9). Catalysed by ectonucleotide pyrophosphatase/phosphodiesterase family member 1/3: enpp1, 133460710.
CTP => CMP. CTP + H2O <=> CMP + Diphosphate (R00515, EC 3.6.1.9). Catalysed by ectonucleotide pyrophosphatase/phosphodiesterase family member 1/3: enpp1, 133460710.
Cytidine => CMP. ATP + Cytidine <=> ADP + CMP (R00513, EC 2.7.1.48). Catalysed by uridine kinase: uck2b, uck1, uckl1a, uckl1b, si:ch211-243j20.2.
CMP => Cytidine. CMP + H2O <=> Cytidine + Orthophosphate (R00511, EC 3.1.3.5). Catalysed by 5'-nucleotidase: nt5c1aa, 133462460.
Cytidine => CMP. UTP + Cytidine <=> UDP + CMP (R00516). Catalysed by uridine kinase: uck2b, uck1, uckl1a, uckl1b, si:ch211-243j20.2.
CMP <=> CDP. ATP + CMP <=> ADP + CDP (R00512, EC 2.7.4.14). Catalysed by UMP-CMP kinase: cmpk1; UMP-CMP kinase 2, mitochondrial: cmpk2.
CDP => CMP. CDP + H2O <=> CMP + Orthophosphate (R00514, EC 3.6.1.5). Catalysed by apyrase: entpd1, entpd3.
dCTP => dCMP. dCTP + H2O <=> dCMP + Diphosphate (R01668, EC 3.6.1.12). Catalysed by dCTP diphosphatase: dctpp1 (133451591).
dCMP => dUMP. dCMP + H2O <=> dUMP + Ammonia (R01663, EC 3.5.4.12). Catalysed by dCMP deaminase: dctd (133454031).
dCMP => Deoxycytidine. dCMP + H2O <=> Deoxycytidine + Orthophosphate (R01664, EC 3.1.3.5, 3.1.3.89). Catalysed by 5'-nucleotidase: nt5c1aa, 133462460; 5'-deoxynucleotidase: hddc2.
dCMP <=> dCDP. ATP + dCMP <=> ADP + dCDP (R01665, EC 2.7.4.14). Catalysed by UMP-CMP kinase: cmpk1; UMP-CMP kinase 2, mitochondrial: cmpk2.
2'-Deoxy-5-hydroxymethylcytidine-5'-diphosphate => 2'-Deoxy-5-hydroxymethylcytidine-5'-triphosphate. 2'-Deoxy-5-hydroxymethylcytidine-5'-diphosphate + ATP <=> 2'-Deoxy-5-hydroxymethylcytidine-5'-triphosphate + ADP (R00139, EC 2.7.4.6). Catalysed by nucleoside-diphosphate kinase: 133418817, nme3, nme4, 133422710, nme7, nme6.
Cytidine => CMP. GTP + Cytidine <=> GDP + CMP (R00517, EC 2.7.1.48). Catalysed by uridine kinase: uck2b, uck1, uckl1a, uckl1b, si:ch211-243j20.2.
Cytidine => CMP. dATP + Cytidine <=> dADP + CMP (R01548). Catalysed by uridine kinase: uck2b, uck1, uckl1a, uckl1b, si:ch211-243j20.2.
Cytidine => CMP. dGTP + Cytidine <=> dGDP + CMP (R02091). Catalysed by uridine kinase: uck2b, uck1, uckl1a, uckl1b, si:ch211-243j20.2.
Cytidine => CMP. dCTP + Cytidine <=> dCDP + CMP (R02371). Catalysed by uridine kinase: uck2b, uck1, uckl1a, uckl1b, si:ch211-243j20.2.
Cytidine => CMP. dUTP + Cytidine <=> dUDP + CMP (R02372). Catalysed by uridine kinase: uck2b, uck1, uckl1a, uckl1b, si:ch211-243j20.2.
CTP => CDP. CTP + H2O <=> CDP + Orthophosphate (R00569, EC 3.6.1.5). Catalysed by apyrase: entpd1, entpd3.
P1,P4-Bis(5'-uridyl) tetraphosphate => UTP. P1,P4-Bis(5'-uridyl) tetraphosphate + H2O <=> UTP + UMP (R00969, EC 3.6.1.17). Catalysed by bis(5'-nucleosidyl)-tetraphosphatase: nudt2 (133449500).
Pseudouridine => Pseudouridine 5'-phosphate. ATP + Pseudouridine <=> ADP + Pseudouridine 5'-phosphate (R03315, EC 2.7.1.83). Catalysed by pseudouridylate synthase / pseudouridine kinase: zgc:136858.

Modules complete in this genome
Pyrimidine degradation, uracil => beta-alanine, thymine => 3-aminoisobutanoate (M00046)
Deoxyribonucleotide biosynthesis, ADP/GDP/CDP/UDP => dATP/dGTP/dCTP/dUTP (M00053)
Pyrimidine deoxyribonucleotide biosynthesis, UDP => dTTP (M00938)
